UDP-alpha-D-xylose biosynthesis in Channa argus

Class: Nucleotide-sugar biosynthesis. Proteins placed by automatic annotation (unreviewed entries).

Sub-pathway: UDP-alpha-D-xylose from UDP-alpha-D-glucuronate
Step 1 of 1: UDP-glucuronate decarboxylase (EC 4.1.1.35). Genes: EXN66_Car010384 (A0A6G1PXK0)
  UDP-alpha-D-glucuronate + H(+) = UDP-alpha-D-xylose + CO2 [RHEA:23916]
